Phosphotransferase system (PTS) - Mycolicibacterium rufum
KEGG pathway mrf02060
Organism: Mycolicibacterium rufum (Prokaryotes > Bacteria > Actinomycetota > Mycolicibacterium)
Projected from a reference pathway through KEGG orthologs, so not all of it need apply to this organism.
Class: Environmental Information Processing > Membrane transport

## Interactions and regulation (reference wiring, genes placed by orthology)
  ptsP activates MJO55_00385 [ptsH] by phosphorylation.
  MJO55_00385 [ptsH] activates MJO55_01995 [crr] and MJO55_25495 [mtlA] by phosphorylation.
  MJO55_01995 [crr] is linked to D-Glucose 6-phosphate (relation type not given).
  MJO55_01995 [crr] is linked to Maltose 6'-phosphate/D-Glucose 6-phosphate (relation type not given).
  MJO55_01995 [crr] is linked to Arbutin 6-phosphate/Salicin 6-phosphate/6-Phospho-beta-D-glucosyl-(1,4)-D-glucose (relation type not given).
  MJO55_01995 [crr] is linked to N-Acetylmuramic acid 6-phosphate (relation type not given).
  MJO55_01995 [crr] is linked to alpha,alpha'-Trehalose 6-phosphate (relation type not given).
  MJO55_25495 [mtlA] is linked to D-Mannitol 1-phosphate (relation type not given).
  MJO55_00385 [ptsH] activates MJO55_00390 [fruA] by phosphorylation.
  D-Glucose is linked to MJO55_01995 [crr] (relation type not given).
  pfkB is linked to beta-D-Fructose 1,6-bisphosphate (relation type not given).
  Maltose/D-Glucose is linked to MJO55_01995 [crr] (relation type not given).
  Arbutin/Salicin/Cellobiose is linked to MJO55_01995 [crr] (relation type not given).
  alpha,alpha-Trehalose is linked to MJO55_01995 [crr] (relation type not given).
  N-Acetylmuramate is linked to MJO55_01995 [crr] (relation type not given).
  Mannitol is linked to MJO55_25495 [mtlA] (relation type not given).

## Genes
  ptsP (MJO55_00405): phosphoenolpyruvate--protein phosphotransferase [K08483; EC 2.7.3.9]
  MJO55_00385: HPr family phosphocarrier protein [K02784]
  MJO55_01995: PTS glucose transporter subunit IIA [K02777; EC 2.7.1.-]
  MJO55_25495: PTS mannitol transporter subunit IICBA [K02800; EC 2.7.1.197]
  MJO55_00390: fructose-specific PTS transporter subunit EIIC [K02770; EC 2.7.1.202]
  pfkB (MJO55_00395): 1-phosphofructokinase [K00882; EC 2.7.1.56]
